# Purine metabolism - Lodderomyces beijingensis
KEGG pathway lbg00230
Organism: Lodderomyces beijingensis (Eukaryotes > Fungi > Ascomycetes > Pichiomycetes)
Genes are placed on KEGG's reference pathway by orthology. The organism may not use every step.
Class: Metabolism > Nucleotide metabolism

De novo purine biosynthesis, PRPP + glutamine => IMP (module M00048, complete in this genome)
(1) 5-Phospho-alpha-D-ribose 1-diphosphate + L-Glutamine => 5-Phosphoribosylamine. 5-Phosphoribosylamine + Diphosphate + L-Glutamate <=> L-Glutamine + 5-Phospho-alpha-D-ribose 1-diphosphate + H2O (R01072, EC 2.4.2.14). Catalysed by amidophosphoribosyltransferase: ADE4 (92205442).
(2) 5-Phosphoribosylamine => 5'-Phosphoribosylglycinamide. ATP + 5-Phosphoribosylamine + Glycine <=> ADP + Orthophosphate + 5'-Phosphoribosylglycinamide (R04144, EC 6.3.4.13). Catalysed by phosphoribosylamine--glycine ligase / phosphoribosylformylglycinamidine cyclo-ligase: ADE5,7 (92205455).
(3) 5'-Phosphoribosylglycinamide => 5'-Phosphoribosyl-N-formylglycinamide. 10-Formyltetrahydrofolate + 5'-Phosphoribosylglycinamide <=> Tetrahydrofolate + 5'-Phosphoribosyl-N-formylglycinamide (R04325, EC 2.1.2.2). Catalysed by phosphoribosylglycinamide formyltransferase: ADE8 (92209824).
(4) 5'-Phosphoribosyl-N-formylglycinamide => 2-(Formamido)-N1-(5'-phosphoribosyl)acetamidine. ATP + 5'-Phosphoribosyl-N-formylglycinamide + L-Glutamine + H2O <=> ADP + Orthophosphate + 2-(Formamido)-N1-(5'-phosphoribosyl)acetamidine + L-Glutamate (R04463, EC 6.3.5.3). Catalysed by phosphoribosylformylglycinamidine synthase: ADE6 (92206847).
(5) 2-(Formamido)-N1-(5'-phosphoribosyl)acetamidine => Aminoimidazole ribotide. ATP + 2-(Formamido)-N1-(5'-phosphoribosyl)acetamidine <=> ADP + Orthophosphate + Aminoimidazole ribotide (R04208, EC 6.3.3.1). Catalysed by phosphoribosylamine--glycine ligase / phosphoribosylformylglycinamidine cyclo-ligase: ADE5,7.
(6) Aminoimidazole ribotide => 5-Carboxyamino-1-(5-phospho-D-ribosyl)imidazole. Reaction R07404. No gene is listed for this step.
(7) 5-Carboxyamino-1-(5-phospho-D-ribosyl)imidazole <=> 1-(5-Phospho-D-ribosyl)-5-amino-4-imidazolecarboxylate. Reaction R07405. No gene is listed for this step.
Alternative to steps 6-7: Aminoimidazole ribotide <=> 1-(5-Phospho-D-ribosyl)-5-amino-4-imidazolecarboxylate. 1-(5-Phospho-D-ribosyl)-5-amino-4-imidazolecarboxylate <=> Aminoimidazole ribotide + CO2 (R04209, EC 4.1.1.21). Catalysed by phosphoribosylaminoimidazole carboxylase: ADE2 (92208749).
(8) 1-(5-Phospho-D-ribosyl)-5-amino-4-imidazolecarboxylate <=> 1-(5'-Phosphoribosyl)-5-amino-4-(N-succinocarboxamide)-imidazole. ATP + 1-(5-Phospho-D-ribosyl)-5-amino-4-imidazolecarboxylate + L-Aspartate <=> ADP + Orthophosphate + 1-(5'-Phosphoribosyl)-5-amino-4-(N-succinocarboxamide)-imidazole (R04591, EC 6.3.2.6). Catalysed by phosphoribosylaminoimidazole-succinocarboxamide synthase: ADE1 (92209175).
(9) 1-(5'-Phosphoribosyl)-5-amino-4-(N-succinocarboxamide)-imidazole <=> 1-(5'-Phosphoribosyl)-5-amino-4-imidazolecarboxamide. 1-(5'-Phosphoribosyl)-5-amino-4-(N-succinocarboxamide)-imidazole <=> Fumarate + 1-(5'-Phosphoribosyl)-5-amino-4-imidazolecarboxamide (R04559, EC 4.3.2.2). Catalysed by adenylosuccinate lyase: ADE13 (92206957).
(10) 1-(5'-Phosphoribosyl)-5-amino-4-imidazolecarboxamide => 1-(5'-Phosphoribosyl)-5-formamido-4-imidazolecarboxamide. 10-Formyltetrahydrofolate + 1-(5'-Phosphoribosyl)-5-amino-4-imidazolecarboxamide <=> Tetrahydrofolate + 1-(5'-Phosphoribosyl)-5-formamido-4-imidazolecarboxamide (R04560, EC 2.1.2.3). Catalysed by phosphoribosylaminoimidazolecarboxamide formyltransferase / IMP cyclohydrolase: ADE17 (92206757).
(11) 1-(5'-Phosphoribosyl)-5-formamido-4-imidazolecarboxamide <=> IMP. IMP + H2O <=> 1-(5'-Phosphoribosyl)-5-formamido-4-imidazolecarboxamide (R01127, EC 3.5.4.10). Catalysed by phosphoribosylaminoimidazolecarboxamide formyltransferase / IMP cyclohydrolase: ADE17.

Adenine ribonucleotide biosynthesis, IMP => ADP,ATP (module M00049, complete in this genome)
(1) IMP => N6-(1,2-Dicarboxyethyl)-AMP. GTP + IMP + L-Aspartate <=> GDP + Orthophosphate + N6-(1,2-Dicarboxyethyl)-AMP (R01135, EC 6.3.4.4). Catalysed by adenylosuccinate synthase: ADE12 (92205808).
(2) N6-(1,2-Dicarboxyethyl)-AMP => AMP. N6-(1,2-Dicarboxyethyl)-AMP <=> Fumarate + AMP (R01083, EC 4.3.2.2). Catalysed by adenylosuccinate lyase: ADE13.
(3) AMP <=> ADP. ATP + AMP <=> 2 ADP (R00127, EC 2.7.4.3). Catalysed by adenylate kinase: ADK1 (92209455); adenylate kinase: HBR1 (92208140). Alternatively: Nucleoside triphosphate + AMP <=> NDP + ADP (R00333, EC 2.7.4.10). Catalysed by nucleoside-triphosphate--adenylate kinase: LODBEIA_P57670 (92210963).
(4) ADP <=> ATP. ATP + NDP <=> ADP + Nucleoside triphosphate (R00331, EC 2.7.4.6). Catalysed by nucleoside-diphosphate kinase: YNK1 (92210537).

Guanine ribonucleotide biosynthesis, IMP => GDP,GTP (module M00050, complete in this genome)
(1) IMP => Xanthosine 5'-phosphate. IMP + NAD+ + H2O <=> Xanthosine 5'-phosphate + NADH + H+ (R01130, EC 1.1.1.205). Catalysed by IMP dehydrogenase: IMH3 (92207722).
(2) Xanthosine 5'-phosphate => GMP. ATP + Xanthosine 5'-phosphate + Ammonia <=> AMP + Diphosphate + GMP (R01230, EC 6.3.5.2). Catalysed by GMP synthase (glutamine-hydrolysing): GUA1 (92205864). Alternatively: ATP + Xanthosine 5'-phosphate + L-Glutamine + H2O <=> AMP + Diphosphate + GMP + L-Glutamate (R01231, EC 6.3.5.2). Catalysed by GMP synthase (glutamine-hydrolysing): GUA1.
(3) GMP <=> GDP. ATP + GMP <=> ADP + GDP (R00332, EC 2.7.4.8). Catalysed by guanylate kinase: GUK1 (92210782).
(4) GDP <=> GTP. ATP + GDP <=> ADP + GTP (R00330, EC 2.7.4.6). Catalysed by nucleoside-diphosphate kinase: YNK1.

Deoxyribonucleotide biosynthesis, ADP/GDP/CDP/UDP => dATP/dGTP/dCTP/dUTP (module M00053, complete in this genome)
(1) ADP => dADP. dADP + Thioredoxin disulfide + H2O <=> Thioredoxin + ADP (R02017, EC 1.17.4.1). Catalysed by ribonucleoside-diphosphate reductase subunit M1: RNR3 (92206827), RNR1 (92209833); ribonucleoside-diphosphate reductase subunit M2: RNR21 (92209621).
(2) dADP <=> dATP. ATP + dADP <=> ADP + dATP (R01137, EC 2.7.4.6). Catalysed by nucleoside-diphosphate kinase: YNK1.
(3) New starting compound: GDP => dGDP. dGDP + Thioredoxin disulfide + H2O <=> GDP + Thioredoxin (R02019, EC 1.17.4.1). Catalysed by ribonucleoside-diphosphate reductase subunit M1: RNR3, RNR1; ribonucleoside-diphosphate reductase subunit M2: RNR21.
(4) dGDP <=> dGTP. ATP + dGDP <=> ADP + dGTP (R01857, EC 2.7.4.6). Catalysed by nucleoside-diphosphate kinase: YNK1.
(5) New starting compound: CDP => dCDP. dCDP + Thioredoxin disulfide + H2O <=> Thioredoxin + CDP (R02024, EC 1.17.4.1). Catalysed by ribonucleoside-diphosphate reductase subunit M1: RNR3, RNR1; ribonucleoside-diphosphate reductase subunit M2: RNR21.
(6) dCDP => dCTP. ATP + dCDP <=> ADP + dCTP (R02326, EC 2.7.4.6). Catalysed by nucleoside-diphosphate kinase: YNK1.
(7) New starting compound: UDP => dUDP. dUDP + Thioredoxin disulfide + H2O <=> Thioredoxin + UDP (R02018, EC 1.17.4.1). Catalysed by ribonucleoside-diphosphate reductase subunit M1: RNR3, RNR1; ribonucleoside-diphosphate reductase subunit M2: RNR21.
(8) dUDP => dUTP. ATP + dUDP <=> ADP + dUTP (R02331, EC 2.7.4.6). Catalysed by nucleoside-diphosphate kinase: YNK1.

Purine degradation, xanthine => urea (module M00546, partly present)
(1) Xanthine => Urate. Reaction R02103 or R02107. No gene is listed for this step.
(2) Urate => 5-Hydroxyisourate. Urate + Oxygen + H2O <=> 5-Hydroxyisourate + Hydrogen peroxide (R02106, EC 1.7.3.3). Catalysed by urate oxidase: LODBEIA_P45080 (92209704).
(3) 5-Hydroxyisourate => 5-Hydroxy-2-oxo-4-ureido-2,5-dihydro-1H-imidazole-5-carboxylate. 5-Hydroxyisourate + H2O <=> 5-Hydroxy-2-oxo-4-ureido-2,5-dihydro-1H-imidazole-5-carboxylate (R06601, EC 3.5.2.17). Catalysed by 5-hydroxyisourate hydrolase: LODBEIA_P37420 (92208938).
(4) 5-Hydroxy-2-oxo-4-ureido-2,5-dihydro-1H-imidazole-5-carboxylate => (S)-Allantoin. Reaction R06604. No gene is listed for this step.
(5) (S)-Allantoin <=> Allantoate. (S)-Allantoin + H2O <=> Allantoate (R02425, EC 3.5.2.5). Catalysed by allantoinase: DAL1 (92207342).
(6) Allantoate <=> Urea. Allantoate + H2O <=> (S)-Ureidoglycolate + Urea (R02422, EC 3.5.3.4). Catalysed by allantoicase: LODBEIA_P45500 (92209746).

Adenine ribonucleotide degradation, AMP => Urate (module M00958, partly present)
(1) AMP => IMP. AMP + H2O <=> IMP + Ammonia (R00181, EC 3.5.4.6). Catalysed by AMP deaminase: LODBEIA_P46550 (92209851).
(2) IMP => Inosine. IMP + H2O <=> Inosine + Orthophosphate (R01126, EC 3.1.3.5, 3.1.3.99, 3.1.3.-). Catalysed by 5'/3'-nucleotidase: PHO100 (92205466); IMP and pyridine-specific 5'-nucleotidase: ISN1 (92208170).
(3) From the substrate of step 1: AMP => Adenosine. AMP + H2O <=> Adenosine + Orthophosphate (R00183, EC 3.1.3.5). Catalysed by 5'/3'-nucleotidase: PHO100.
(4) Adenosine => Inosine. Reaction R01560. No gene is listed for this step.
(5) Inosine <=> Hypoxanthine. Inosine + Orthophosphate <=> Hypoxanthine + alpha-D-Ribose 1-phosphate (R01863, EC 2.4.2.1). Catalysed by purine-nucleoside phosphorylase: PNP1 (92207603).
(6) Hypoxanthine => Xanthine. Reaction R01768 or R01769. No gene is listed for this step.
(7) Xanthine => Urate. Reaction R02103 or R02107. No gene is listed for this step.

Guanine ribonucleotide degradation, GMP => Urate (module M00959, partly present)
(1) GMP => Guanosine. GMP + H2O <=> Guanosine + Orthophosphate (R01227, EC 3.1.3.5). Catalysed by 5'/3'-nucleotidase: PHO100.
(2) Guanosine <=> Guanine. Guanosine + Orthophosphate <=> Guanine + alpha-D-Ribose 1-phosphate (R02147, EC 2.4.2.1). Catalysed by purine-nucleoside phosphorylase: PNP1.
(3) Guanine => Xanthine. Guanine + H2O <=> Xanthine + Ammonia (R01676, EC 3.5.4.3). Catalysed by guanine deaminase: LODBEIA_P58680 (92211064).
(4) Xanthine => Urate. Reaction R02103 or R02107. No gene is listed for this step.

Further reactions
D-Ribose 5-phosphate => 5-Phospho-alpha-D-ribose 1-diphosphate. ATP + D-Ribose 5-phosphate <=> AMP + 5-Phospho-alpha-D-ribose 1-diphosphate (R01049, EC 2.7.6.1). Catalysed by ribose-phosphate pyrophosphokinase: LODBEIA_P00110 (92205207), PRS1 (92205710), LODBEIA_P11570 (92206353), LODBEIA_P11780 (92206374), LODBEIA_P21090 (92207305), PRS5 (92207752), LODBEIA_P30880 (92208284), LODBEIA_P39170 (92209113), LODBEIA_P47270 (92209923), LODBEIA_P47480 (92209944), LODBEIA_P50010 (92210197), LODBEIA_P57510 (92210947).
1-(5'-Phosphoribosyl)-5-amino-4-imidazolecarboxamide <=> 5-Amino-4-imidazolecarboxyamide. 1-(5'-Phosphoribosyl)-5-amino-4-imidazolecarboxamide + Diphosphate <=> 5-Amino-4-imidazolecarboxyamide + 5-Phospho-alpha-D-ribose 1-diphosphate (R04378, EC 2.4.2.7). Catalysed by adenine phosphoribosyltransferase: APT1 (92209659).
Adenine => Hypoxanthine. Adenine + H2O <=> Hypoxanthine + Ammonia (R01244, EC 3.5.4.2). Catalysed by adenine deaminase: AAH1 (92208857).
Hypoxanthine => IMP. IMP + Diphosphate <=> Hypoxanthine + 5-Phospho-alpha-D-ribose 1-diphosphate (R01132, EC 2.4.2.8). Catalysed by hypoxanthine phosphoribosyltransferase: HPT1 (92209607).
Adenine <=> Deoxyadenosine. Deoxyadenosine + Orthophosphate <=> Adenine + 2-Deoxy-D-ribose 1-phosphate (R02557, EC 2.4.2.1). Catalysed by purine-nucleoside phosphorylase: PNP1.
dAMP <=> dADP. ATP + dAMP <=> ADP + dADP (R01547, EC 2.7.4.3). Catalysed by adenylate kinase: ADK1; adenylate kinase: HBR1.
dAMP <=> Deoxyadenosine. dAMP + H2O <=> Deoxyadenosine + Orthophosphate (R02088, EC 3.1.3.5, 3.1.3.89). Catalysed by 5'/3'-nucleotidase: PHO100; 5'-deoxynucleotidase: LODBEIA_P08680 (92206064).
Deoxyinosine <=> Hypoxanthine. Deoxyinosine + Orthophosphate <=> Hypoxanthine + 2-Deoxy-D-ribose 1-phosphate (R02748, EC 2.4.2.1). Catalysed by purine-nucleoside phosphorylase: PNP1.
AMP <=> Adenine. AMP + Diphosphate <=> Adenine + 5-Phospho-alpha-D-ribose 1-diphosphate (R00190, EC 2.4.2.7). Catalysed by adenine phosphoribosyltransferase: APT1.
Adenosine <=> AMP. ATP + Adenosine <=> ADP + AMP (R00185, EC 2.7.1.20). Catalysed by adenosine kinase: ADO1 (92209234).
Adenosine <=> Adenine. Adenosine + Orthophosphate <=> Adenine + alpha-D-Ribose 1-phosphate (R01561, EC 2.4.2.1). Catalysed by purine-nucleoside phosphorylase: PNP1.
Xanthine => Xanthosine 5'-phosphate. Xanthosine 5'-phosphate + Diphosphate <=> Xanthine + 5-Phospho-alpha-D-ribose 1-diphosphate (R02142, EC 2.4.2.8). Catalysed by hypoxanthine phosphoribosyltransferase: HPT1.
Xanthosine 5'-phosphate => Xanthosine. Xanthosine 5'-phosphate + H2O <=> Xanthosine + Orthophosphate (R02719, EC 3.1.3.5). Catalysed by 5'/3'-nucleotidase: PHO100.
Xanthosine <=> Xanthine. Xanthosine + Orthophosphate <=> Xanthine + alpha-D-Ribose 1-phosphate (R02297, EC 2.4.2.1). Catalysed by purine-nucleoside phosphorylase: PNP1.
(S)-Ureidoglycolate <=> Urea + Glyoxylate. (S)-Ureidoglycolate <=> Glyoxylate + Urea (R00776, EC 4.3.2.3). Catalysed by ureidoglycolate lyase: LODBEIA_P50390 (92210235).
ADP => AMP. ADP + H2O <=> AMP + Orthophosphate (R00122, EC 3.6.1.5). Catalysed by Golgi apyrase: LODBEIA_P33240 (92208520), LODBEIA_P50600 (92210256).
ADP => P1,P4-Bis(5'-adenosyl)tetraphosphate. ADP + ATP <=> Orthophosphate + P1,P4-Bis(5'-adenosyl)tetraphosphate (R00126, EC 2.7.7.53). Catalysed by sulfate adenylyltransferase (ADP) / ATP adenylyltransferase: APA2 (92209280).
ATP => ADP. ATP + H2O <=> ADP + Orthophosphate (R00086, EC 3.6.1.5). Catalysed by Golgi apyrase: LODBEIA_P33240, LODBEIA_P50600.
ATP => 3',5'-Cyclic AMP. ATP <=> 3',5'-Cyclic AMP + Diphosphate (R00089, EC 4.6.1.1). Catalysed by adenylate cyclase: CYR1 (92211334).
3',5'-Cyclic AMP => AMP. 3',5'-Cyclic AMP + H2O <=> AMP (R00191, EC 3.1.4.17). Catalysed by 3',5'-cyclic-nucleotide phosphodiesterase: PDE2 (92208094), PDE1 (92210558).
Guanine => GMP. GMP + Diphosphate <=> Guanine + 5-Phospho-alpha-D-ribose 1-diphosphate (R01229, EC 2.4.2.8). Catalysed by hypoxanthine phosphoribosyltransferase: HPT1.
GDP => GMP. GDP + H2O <=> GMP + Orthophosphate (R00328, EC 3.6.1.5). Catalysed by Golgi apyrase: LODBEIA_P33240, LODBEIA_P50600.
dGTP => dGMP. dGTP + H2O <=> dGMP + Diphosphate (R01855, EC 3.6.1.-). Catalysed by XTP/dITP diphosphohydrolase: HAM1 (92210776).
dGMP <=> Deoxyguanosine. dGMP + H2O <=> Deoxyguanosine + Orthophosphate (R01968, EC 3.1.3.5, 3.1.3.89). Catalysed by 5'/3'-nucleotidase: PHO100; 5'-deoxynucleotidase: LODBEIA_P08680.
dGMP <=> dGDP. ATP + dGMP <=> ADP + dGDP (R02090, EC 2.7.4.8). Catalysed by guanylate kinase: GUK1.
N6-Succino-2-amino-2'-deoxyadenylate => dZMP. N6-Succino-2-amino-2'-deoxyadenylate <=> dZMP + Fumarate (R12851, EC 4.3.2.2). Catalysed by adenylosuccinate lyase: ADE13.
dZMP => dZDP. dZMP + ATP <=> dZDP + ADP (R12852, EC 2.7.4.8). Catalysed by guanylate kinase: GUK1.
dZDP => dZTP. dZDP + ATP <=> dZTP + ADP (R12853, EC 2.7.4.6). Catalysed by nucleoside-diphosphate kinase: YNK1.
Deoxyguanosine <=> Guanine. Deoxyguanosine + Orthophosphate <=> Guanine + 2-Deoxy-D-ribose 1-phosphate (R01969, EC 2.4.2.1). Catalysed by purine-nucleoside phosphorylase: PNP1.
GTP => GDP. GTP + H2O <=> GDP + Orthophosphate (R00335, EC 3.6.1.5). Catalysed by Golgi apyrase: LODBEIA_P33240, LODBEIA_P50600.
Guanosine 3'-diphosphate 5'-triphosphate <=> Guanosine 3',5'-bis(diphosphate). Guanosine 3'-diphosphate 5'-triphosphate + H2O <=> Guanosine 3',5'-bis(diphosphate) + Orthophosphate (R03409, EC 3.6.1.11). Catalysed by exopolyphosphatase: LODBEIA_P25540 (92207750).
GTP => 3',5'-Cyclic GMP. GTP <=> 3',5'-Cyclic GMP + Diphosphate (R00434, EC 4.6.1.1). Catalysed by adenylate cyclase: CYR1.
3',5'-Cyclic GMP => GMP. 3',5'-Cyclic GMP + H2O <=> GMP (R01234, EC 3.1.4.17). Catalysed by 3',5'-cyclic-nucleotide phosphodiesterase: PDE2, PDE1.
P1,P3-Bis(5'-adenosyl) triphosphate => ADP. P1,P3-Bis(5'-adenosyl) triphosphate + H2O <=> ADP + AMP (R00187, EC 3.6.1.29). Catalysed by bis(5'-adenosyl)-triphosphatase: HNT2 (92208653).
ITP => IDP. ITP + H2O <=> IDP + Orthophosphate (R00719, EC 3.6.1.5). Catalysed by Golgi apyrase: LODBEIA_P33240, LODBEIA_P50600.
IDP <=> ITP. ATP + IDP <=> ADP + ITP (R00722, EC 2.7.4.6). Catalysed by nucleoside-diphosphate kinase: YNK1.
ITP => IMP. ITP + H2O <=> IMP + Diphosphate (R00720, EC 3.6.1.66). Catalysed by XTP/dITP diphosphohydrolase: HAM1.
IDP => IMP. IDP + H2O <=> IMP + Orthophosphate (R00961, EC 3.6.1.5). Catalysed by Golgi apyrase: LODBEIA_P33240, LODBEIA_P50600.
ADP-ribose => D-Ribose 5-phosphate. ADP-ribose + H2O <=> AMP + D-Ribose 5-phosphate (R01054, EC 3.6.1.13, 3.6.1.-). Catalysed by ADP-ribose diphosphatase: YSA1 (92208372).
alpha-D-Ribose 1-phosphate <=> D-Ribose 5-phosphate (R01057, EC 5.4.2.2). Catalysed by phosphoglucomutase: PGM2 (92206279), LODBEIA_P32510 (92208447).
XTP => Xanthosine 5'-phosphate. XTP + H2O <=> Xanthosine 5'-phosphate + Diphosphate (R02720, EC 3.6.1.66). Catalysed by XTP/dITP diphosphohydrolase: HAM1.
dIDP <=> dITP. ATP + dIDP <=> ADP + dITP (R03530, EC 2.7.4.6). Catalysed by nucleoside-diphosphate kinase: YNK1.
dITP => 2'-Deoxyinosine 5'-phosphate. dITP + H2O <=> 2'-Deoxyinosine 5'-phosphate + Diphosphate (R03531, EC 3.6.1.66). Catalysed by XTP/dITP diphosphohydrolase: HAM1.
3'-AMP => Adenosine. 3'-AMP + H2O <=> Adenosine + Orthophosphate (R01562, EC 3.1.3.6). Catalysed by 5'/3'-nucleotidase: PHO100.
Guanosine 3'-phosphate => Guanosine. Guanosine 3'-phosphate + H2O <=> Guanosine + Orthophosphate (R02148, EC 3.1.3.6). Catalysed by 5'/3'-nucleotidase: PHO100.
Sulfate => Adenylyl sulfate. ATP + Sulfate <=> Diphosphate + Adenylyl sulfate (R00529, EC 2.7.7.4). Catalysed by sulfate adenylyltransferase: MET3 (92206637).
Adenylyl sulfate => 3'-Phosphoadenylyl sulfate. ATP + Adenylyl sulfate <=> ADP + 3'-Phosphoadenylyl sulfate (R00509, EC 2.7.1.25). Catalysed by adenylylsulfate kinase: LODBEIA_P00290 (92205225), LODBEIA_P11390 (92206335), LODBEIA_P11960 (92206392), LODBEIA_P20910 (92207287), LODBEIA_P31060 (92208302), LODBEIA_P38990 (92209095), LODBEIA_P47090 (92209905), LODBEIA_P47660 (92209962), LODBEIA_P57330 (92210929).
Adenylyl sulfate => P1,P4-Bis(5'-adenosyl)tetraphosphate. Adenylyl sulfate + ATP <=> Sulfate + P1,P4-Bis(5'-adenosyl)tetraphosphate (R01618, EC 2.7.7.53). Catalysed by sulfate adenylyltransferase (ADP) / ATP adenylyltransferase: APA2.

Modules complete in this genome
De novo purine biosynthesis, PRPP + glutamine => IMP (M00048)
Adenine ribonucleotide biosynthesis, IMP => ADP,ATP (M00049)
Guanine ribonucleotide biosynthesis, IMP => GDP,GTP (M00050)
Deoxyribonucleotide biosynthesis, ADP/GDP/CDP/UDP => dATP/dGTP/dCTP/dUTP (M00053)
PRPP biosynthesis, ribose-5P => PRPP (M00005)
